7,8-dihydroneopterin triphosphate biosynthesis in Rhodothermus marinus DSM 4252

Class: Cofactor biosynthesis. Proteins placed by automatic annotation (unreviewed entries).

Sub-pathway: 7,8-dihydroneopterin triphosphate from GTP
Step 1 of 1: GTP cyclohydrolase I (EC 3.5.4.16). Genes: folE (Rmar_0193, D0MCY9)
  GTP + H2O = 7,8-dihydroneopterin 3'-triphosphate + formate + H(+) [RHEA:17473]
